DNA damage response > DNA repair polymerase activities > DNA polymerase eta (POLH)
Chenopodium quinoa, MapMan bin assignment (PLAZA 5.0)

Identifier: 14.2.1
Parent bin: DNA damage response > DNA repair polymerase activities

Genes assigned to this bin (2):
- AUR62037879
- LOC110734731 (DNA polymerase eta-like)
